# RNA biosynthesis > RNA polymerase II-dependent transcription > transcription co-activation > TAF module shared with SAGA/TFIId complexes > component TAF6

Organism: Trochodendron aralioides
Source: MapMan bin assignment (PLAZA 5.0)

Genes assigned to this bin (2):
- TAR626G1331
- TAR629G2464

Identifier: 15.3.4.1.2
Parent bin: RNA biosynthesis > RNA polymerase II-dependent transcription > transcription co-activation > TAF module shared with SAGA/TFIId complexes
